Organism: Ananas comosus
Source: MapMan bin assignment (PLAZA 5.0)

Genes assigned to this bin (2):
- Aco018528
- Aco000731

MapMan bin: Lipid metabolism > glycerolipid biosynthesis > triacylglycerol > acyl-CoA:diacylglycerol acyltransferase activities > acyl-CoA:diacylglycerol acyltransferase (DGAT2)
Identifier: 5.2.3.1.2
Parent bin: Lipid metabolism > glycerolipid biosynthesis > triacylglycerol > acyl-CoA:diacylglycerol acyltransferase activities
